A KEGG organism pathway
Organism: Pectobacterium sinaloense (Prokaryotes > Bacteria > Enterobacteria > Pectobacterium)
The steps and any description are KEGG's general ones. This genome's genes are matched to them by orthology.
Only part of this genome's gene assignments is listed here.

Reaction sequence 1
1) L-Proline => (S)-1-Pyrroline-5-carboxylate. L-Proline + Quinone <=> (S)-1-Pyrroline-5-carboxylate + Hydroquinone (R01253, EC 1.5.5.2). Catalysed by RHH-type transcriptional regulator, proline utilization regulon repressor / proline dehydrogenase / delta 1-pyrroline-5-carboxylate dehydrogenase: putA (ACSJGL_19560).
2) (S)-1-Pyrroline-5-carboxylate <=> L-Glutamate 5-semialdehyde. L-Glutamate 5-semialdehyde <=> (S)-1-Pyrroline-5-carboxylate + H2O (R03314). Non-enzymatic.
3) L-Glutamate 5-semialdehyde => L-Glutamate. L-Glutamate 5-semialdehyde + NADP+ + H2O <=> L-Glutamate + NADPH + H+ (R13148, EC 1.2.1.88). Catalysed by RHH-type transcriptional regulator, proline utilization regulon repressor / proline dehydrogenase / delta 1-pyrroline-5-carboxylate dehydrogenase: putA.

Reaction sequence 2 (genes listed for only part of it)
1) L-Glutamate => L-Glutamyl 5-phosphate. ATP + L-Glutamate <=> ADP + L-Glutamyl 5-phosphate (R00239, EC 2.7.2.11). Catalysed by glutamate 5-kinase: proB (ACSJGL_02355).
2) L-Glutamyl 5-phosphate => L-Glutamate 5-semialdehyde. L-Glutamate 5-semialdehyde + Orthophosphate + NADP+ <=> L-Glutamyl 5-phosphate + NADPH + H+ (R03313, EC 1.2.1.41). Catalysed by glutamate-5-semialdehyde dehydrogenase: proA (ACSJGL_02360).
3) L-Glutamate 5-semialdehyde <=> (S)-1-Pyrroline-5-carboxylate. L-Glutamate 5-semialdehyde <=> (S)-1-Pyrroline-5-carboxylate + H2O (R03314). Non-enzymatic.
4) (S)-1-Pyrroline-5-carboxylate <=> L-Proline. Reaction R01251.

Further reactions
S-Adenosyl-L-methionine => S-Adenosylmethioninamine. S-Adenosyl-L-methionine + H+ <=> S-Adenosylmethioninamine + CO2 (R00178, EC 4.1.1.50). Catalysed by S-adenosylmethionine decarboxylase: speD (ACSJGL_02975).
Agmatine => N-Carbamoylputrescine. Agmatine + H2O <=> N-Carbamoylputrescine + Ammonia (R01416, EC 3.5.3.12). Catalysed by agmatine deiminase: aguA (ACSJGL_19220).
N-Carbamoylputrescine => Putrescine. N-Carbamoylputrescine + H2O <=> Putrescine + CO2 + Ammonia (R01152, EC 3.5.1.53). Catalysed by N-carbamoylputrescine amidase: aguB (ACSJGL_19215).
4-Aminobutyraldehyde => 4-Aminobutanoate. 4-Aminobutyraldehyde + NAD+ + H2O <=> 4-Aminobutanoate + NADH + H+ (R02549, EC 1.2.1.19). Catalysed by aminobutyraldehyde dehydrogenase: patD (ACSJGL_11375).
Putrescine => 4-Aminobutyraldehyde. Putrescine + 2-Oxoglutarate <=> 4-Aminobutyraldehyde + L-Glutamate (R01155, EC 2.6.1.82). Catalysed by putrescine aminotransferase: ygjG (ACSJGL_11370).
L-Glutamate 5-semialdehyde => L-Glutamate. L-Glutamate 5-semialdehyde + NAD+ + H2O <=> L-Glutamate + NADH + H+ (R00245, EC 1.2.1.88). Catalysed by RHH-type transcriptional regulator, proline utilization regulon repressor / proline dehydrogenase / delta 1-pyrroline-5-carboxylate dehydrogenase: putA.
(S)-1-Pyrroline-5-carboxylate => L-Glutamate. (S)-1-Pyrroline-5-carboxylate + NAD+ + 2 H2O <=> L-Glutamate + NADH + H+ (R00707, EC 1.2.1.88). Catalysed by RHH-type transcriptional regulator, proline utilization regulon repressor / proline dehydrogenase / delta 1-pyrroline-5-carboxylate dehydrogenase: putA.
L-4-Hydroxyglutamate semialdehyde => L-erythro-4-Hydroxyglutamate. L-erythro-4-Hydroxyglutamate + NADH + H+ <=> L-4-Hydroxyglutamate semialdehyde + NAD+ + H2O (R05051, EC 1.2.1.88). Catalysed by RHH-type transcriptional regulator, proline utilization regulon repressor / proline dehydrogenase / delta 1-pyrroline-5-carboxylate dehydrogenase: putA.
L-erythro-4-Hydroxyglutamate => (4R)-4-Hydroxy-2-oxoglutarate. D-Aspartate + (4R)-4-Hydroxy-2-oxoglutarate <=> Oxaloacetate + L-erythro-4-Hydroxyglutamate (R05053, EC 2.6.1.21). Catalysed by D-alanine transaminase: ACSJGL_04110.
L-1-Pyrroline-3-hydroxy-5-carboxylate => L-erythro-4-Hydroxyglutamate. L-1-Pyrroline-3-hydroxy-5-carboxylate + NAD+ + 2 H2O <=> L-erythro-4-Hydroxyglutamate + NADH + H+ (R04444, EC 1.2.1.88). Catalysed by RHH-type transcriptional regulator, proline utilization regulon repressor / proline dehydrogenase / delta 1-pyrroline-5-carboxylate dehydrogenase: putA.
L-1-Pyrroline-3-hydroxy-5-carboxylate => L-erythro-4-Hydroxyglutamate. L-1-Pyrroline-3-hydroxy-5-carboxylate + NADP+ + 2 H2O <=> L-erythro-4-Hydroxyglutamate + NADPH + H+ (R04445, EC 1.2.1.88). Catalysed by RHH-type transcriptional regulator, proline utilization regulon repressor / proline dehydrogenase / delta 1-pyrroline-5-carboxylate dehydrogenase: putA.

This pathway is Arginine and proline metabolism - Pectobacterium sinaloense.
KEGG pathway psia00330
Class: Metabolism > Amino acid metabolism

Modules complete in this genome
Proline degradation, proline => glutamate (M00970)
